Pathway: Glycerolipid metabolism - Anaerosinus gibii
KEGG pathway sgbi00561
Organism: Anaerosinus gibii (Prokaryotes > Bacteria > other Bacillota > Anaerosinus)
Genes are placed on KEGG's reference pathway by orthology. The organism may not use every step.
Only part of this genome's gene assignments is listed here.
Class: Metabolism > Lipid metabolism

Reactions
- 1-Acyl-sn-glycerol 3-phosphate => Phosphatidate. Phosphatidate + CoA <=> 1-Acyl-sn-glycerol 3-phosphate + Acyl-CoA (R02241, EC 2.3.1.51). Catalysed by 1-acyl-sn-glycerol-3-phosphate acyltransferase: P3F81_06775.
- Glycerol => sn-Glycerol 3-phosphate. ATP + Glycerol <=> ADP + sn-Glycerol 3-phosphate (R00847, EC 2.7.1.30). Catalysed by glycerol kinase: glpK (P3F81_00070), glpK (P3F81_03730).
- Acyl phosphate + sn-Glycerol 3-phosphate => 1-Acyl-sn-glycerol 3-phosphate. Acyl phosphate + sn-Glycerol 3-phosphate <=> 1-Acyl-sn-glycerol 3-phosphate + Orthophosphate (R12241, EC 2.3.1.275). Catalysed by acyl phosphate:glycerol-3-phosphate acyltransferase: plsY (P3F81_06745).
- 1,2-Diacyl-sn-glycerol => 3-D-Glucosyl-1,2-diacylglycerol. UDP-glucose + 1,2-Diacyl-sn-glycerol <=> UDP + 3-D-Glucosyl-1,2-diacylglycerol (R02689, EC 2.4.1.315). Catalysed by processive 1,2-diacylglycerol beta-glucosyltransferase: P3F81_03230, P3F81_04500.
- 3-D-Glucosyl-1,2-diacylglycerol => Diglucosyldiacylglycerol. 3-D-Glucosyl-1,2-diacylglycerol + UDP-glucose <=> Diglucosyldiacylglycerol + UDP (R04377, EC 2.4.1.315). Catalysed by processive 1,2-diacylglycerol beta-glucosyltransferase: P3F81_03230, P3F81_04500.
- Glycerone => Glycerone phosphate. Phosphoenolpyruvate + Glycerone <=> Pyruvate + Glycerone phosphate (R01012, EC 2.7.1.121). Catalysed by phosphoenolpyruvate---glycerone phosphotransferase subunit DhaK: dhaK (P3F81_11950); phosphoenolpyruvate---glycerone phosphotransferase subunit DhaL: dhaL (P3F81_10600), dhaL (P3F81_11945); phosphoenolpyruvate---glycerone phosphotransferase subunit DhaM: dhaM (P3F81_11940).
- D-Glyceraldehyde <=> D-Glycerate. D-Glyceraldehyde + NAD+ + H2O <=> D-Glycerate + NADH + H+ (R01752, EC 1.2.1.3). Catalysed by aldehyde dehydrogenase (NAD+): P3F81_04245.
- D-Glycerate => 2-Phospho-D-glycerate. D-Glycerate + ATP <=> 2-Phospho-D-glycerate + ADP (R08572, EC 2.7.1.165). Catalysed by glycerate 2-kinase: P3F81_00840.
- Acyl-[acyl-carrier protein] => Acyl phosphate. Acyl-[acyl-carrier protein] + Orthophosphate <=> Acyl phosphate + Acyl-carrier protein (R12240, EC 2.3.1.274). Catalysed by phosphate acyltransferase: plsX (P3F81_06630).
